Protein sumoylation in Ramazzottius varieornatus

Class: Protein modification. Proteins placed by automatic annotation (unreviewed entries).

Other members. Genes: RvY_08846-1 (RvY_08846, A0A1D1V796)
